DNA replication in Rhizocola hellebori

Class: Genetic information processing. Proteins placed by automatic annotation (unreviewed entries).

Member: ribonucleoside-diphosphate reductase (EC 1.17.4.1). Genes: nrdB (Rhe02_28700, A0A8J3Q687), Rhe02_28690 (A0A8J3Q7H6)
  a 2'-deoxyribonucleoside 5'-diphosphate + [thioredoxin]-disulfide + H2O = a ribonucleoside 5'-diphosphate + [thioredoxin]-dithiol [RHEA:23252]
